# Taurine and hypotaurine metabolism - Streptococcus lingualis
KEGG pathway slin00430
Organism: Streptococcus lingualis (Prokaryotes > Bacteria > Bacilli > Streptococcus)
Genes are placed on KEGG's reference pathway by orthology. The organism may not use every step.
Only part of this genome's gene assignments is listed here.
Class: Metabolism > Metabolism of other amino acids

[Reactions]
Acetyl-CoA <=> Acetyl phosphate. Acetyl-CoA + Orthophosphate <=> CoA + Acetyl phosphate (R00230, EC 2.3.1.8). Catalysed by phosphate acetyltransferase: pta (SM123_05905).
L-Alanine <=> Pyruvate. L-Alanine + NAD+ + H2O <=> Pyruvate + Ammonia + NADH + H+ (R00396, EC 1.4.1.1). Catalysed by alanine dehydrogenase: ald (SM123_03380).

[Modules complete in this genome]
Phosphate acetyltransferase-acetate kinase pathway, acetyl-CoA => acetate (M00579)
